3-deoxy-D-manno-octulosonate biosynthesis in Flavobacterium sufflavum

Class: Carbohydrate biosynthesis. Proteins placed by automatic annotation (unreviewed entries).

Sub-pathway: 3-deoxy-D-manno-octulosonate from D-ribulose 5-phosphate
Step 2 of 3: 3-deoxy-8-phosphooctulonate synthase (EC 2.5.1.55). Genes: EOD40_14295 (A0A3S2WAN7)
  D-arabinose 5-phosphate + phosphoenolpyruvate + H2O = 3-deoxy-alpha-D-manno-2-octulosonate-8-phosphate + phosphate [RHEA:14053]
